A KEGG organism pathway
Organism: Ruditapes philippinarum (Manila clam) (Eukaryotes > Animals > other Protostomes > Mollusks)
The steps and any description are KEGG's general ones. This genome's genes are matched to them by orthology.

Reaction sequence 1
1. Propanoyl-CoA => (S)-Methylmalonyl-CoA. ATP + Propanoyl-CoA + HCO3- <=> ADP + Orthophosphate + (S)-Methylmalonyl-CoA (R01859, EC 6.4.1.3). Catalysed by propionyl-CoA carboxylase alpha subunit: 132731903; propionyl-CoA carboxylase beta subunit: 132758700.
2. (S)-Methylmalonyl-CoA <=> (R)-Methylmalonyl-CoA. (R)-Methylmalonyl-CoA <=> (S)-Methylmalonyl-CoA (R02765, EC 5.1.99.1). Catalysed by methylmalonyl-CoA/ethylmalonyl-CoA epimerase: 132717228.
3. (R)-Methylmalonyl-CoA <=> Succinyl-CoA (R00833, EC 5.4.99.2). Catalysed by methylmalonyl-CoA mutase: 132737523.

Reaction sequence 2 (genes listed for only part of it)
1. Propanoyl-CoA <=> Propenoyl-CoA. Electron-transferring flavoprotein + Propanoyl-CoA <=> Reduced electron-transferring flavoprotein + Propenoyl-CoA (R04432, EC 1.3.8.1). Catalysed by butyryl-CoA dehydrogenase: 132715791. Alternatively: Propanoyl-CoA + Oxygen <=> Propenoyl-CoA + Hydrogen peroxide (R12356, EC 1.3.3.6). Catalysed by acyl-CoA oxidase: 132720360, 132721384, 132722212, 132734147, 132756802, 132760661.
2. Propenoyl-CoA <=> 3-Hydroxypropionyl-CoA. 3-Hydroxypropionyl-CoA <=> Propenoyl-CoA + H2O (R03045, EC 4.2.1.17). Catalysed by enoyl-CoA hydratase: 132719617; enoyl-CoA hydratase / 3-hydroxyacyl-CoA dehydrogenase / 3,2-trans-enoyl-CoA isomerase: 132751977; enoyl-CoA hydratase / long-chain 3-hydroxyacyl-CoA dehydrogenase: 132717855.
3. 3-Hydroxypropionyl-CoA => 3-Hydroxypropanoate. 3-Hydroxypropanoate + CoA <=> 3-Hydroxypropionyl-CoA + H2O (R03158, EC 3.1.2.4). Catalysed by 3-hydroxyisobutyryl-CoA hydrolase: 132718705, 132731858.
4. 3-Hydroxypropanoate <=> 3-Oxopropanoate. Reaction R01608. No gene is listed for this step.
5. 3-Oxopropanoate => Acetyl-CoA. 3-Oxopropanoate + CoA + NAD+ <=> Acetyl-CoA + CO2 + NADH + H+ (R00705, EC 1.2.1.18, 1.2.1.27). Catalysed by malonate-semialdehyde dehydrogenase (acetylating) / methylmalonate-semialdehyde dehydrogenase: 132731264. Alternatively: 3-Oxopropanoate + CoA + NADP+ <=> Acetyl-CoA + CO2 + NADPH + H+ (R00706, EC 1.2.1.18). Catalysed by malonate-semialdehyde dehydrogenase (acetylating) / methylmalonate-semialdehyde dehydrogenase: 132731264.

Further reactions
- Propanoyl-CoA <=> Propionyladenylate. Propionyladenylate + CoA <=> AMP + Propanoyl-CoA (R00926, EC 6.2.1.17). Catalysed by propionyl-CoA synthetase: 132729213.
- Propionyladenylate <=> Propanoate. ATP + Propanoate <=> Diphosphate + Propionyladenylate (R01354, EC 6.2.1.17). Catalysed by propionyl-CoA synthetase: 132729213.
- Thiamin diphosphate + 2-Oxobutanoate => 2-(alpha-Hydroxypropyl)thiamine diphosphate. 2-Oxobutanoate + Thiamin diphosphate <=> 2-(alpha-Hydroxypropyl)thiamine diphosphate + CO2 (R10996, EC 1.2.4.4). Catalysed by 2-oxoisovalerate dehydrogenase E1 component subunit alpha: 132722422; 2-oxoisovalerate dehydrogenase E1 component subunit beta: 132717991, 132742996.
- 2-(alpha-Hydroxypropyl)thiamine diphosphate + Enzyme N6-(lipoyl)lysine <=> Enzyme N6-(S-propyldihydrolipoyl)lysine + Thiamin diphosphate (R10997, EC 1.2.4.4). Catalysed by 2-oxoisovalerate dehydrogenase E1 component subunit alpha: 132722422; 2-oxoisovalerate dehydrogenase E1 component subunit beta: 132717991, 132742996.
- Enzyme N6-(S-propyldihydrolipoyl)lysine => Enzyme N6-(dihydrolipoyl)lysine + Propanoyl-CoA. Propanoyl-CoA + Enzyme N6-(dihydrolipoyl)lysine <=> CoA + Enzyme N6-(S-propyldihydrolipoyl)lysine (R10998, EC 2.3.1.168). Catalysed by 2-oxoisovalerate dehydrogenase E2 component (dihydrolipoyl transacylase): 132755497.
- Enzyme N6-(dihydrolipoyl)lysine => Enzyme N6-(lipoyl)lysine. Enzyme N6-(dihydrolipoyl)lysine + NAD+ <=> Enzyme N6-(lipoyl)lysine + NADH + H+ (R07618, EC 1.8.1.4). Catalysed by dihydrolipoyl dehydrogenase: 132745245.
- beta-Alanine <=> 3-Oxopropanoate. beta-Alanine + 2-Oxoglutarate <=> 3-Oxopropanoate + L-Glutamate (R00908, EC 2.6.1.19). Catalysed by 4-aminobutyrate aminotransferase / (S)-3-amino-2-methylpropionate transaminase: 132729666, 132729667.
- Acetyl-CoA => Malonyl-CoA. ATP + Acetyl-CoA + HCO3- <=> ADP + Orthophosphate + Malonyl-CoA (R00742, EC 6.4.1.2). Catalysed by acetyl-CoA carboxylase / biotin carboxylase 1: 132754700.
- Malonyl-CoA => Acetyl-CoA. Malonyl-CoA <=> Acetyl-CoA + CO2 (R00233, EC 4.1.1.9). Catalysed by malonyl-CoA decarboxylase: 132756042.
- (S)-Methylmalonyl-CoA => Propanoyl-CoA. (S)-Methylmalonyl-CoA <=> Propanoyl-CoA + CO2 (R00923, EC 4.1.1.-). Catalysed by ethylmalonyl-CoA/methylmalonyl-CoA decarboxylase: 132748831.
- (S)-Methylmalonate semialdehyde => Propanoyl-CoA. (S)-Methylmalonate semialdehyde + CoA + NAD+ <=> Propanoyl-CoA + CO2 + NADH + H+ (R00935, EC 1.2.1.27). Catalysed by malonate-semialdehyde dehydrogenase (acetylating) / methylmalonate-semialdehyde dehydrogenase: 132731264.
- Succinate <=> Succinyl-CoA. GTP + Succinate + CoA <=> GDP + Orthophosphate + Succinyl-CoA (R00432, EC 6.2.1.4). Catalysed by succinyl-CoA synthetase alpha subunit: 132739081; succinyl-CoA synthetase beta subunit: 132720780, 132729250, 132735682.

Other genes on the map
- 132741078: acetyl-coenzyme
- 132749785: acetyl-coenzyme

This pathway is Propanoate metabolism - Ruditapes philippinarum (Manila clam).
KEGG pathway rphi00640
Class: Metabolism > Carbohydrate metabolism

Modules complete in this genome
- Propanoyl-CoA metabolism, propanoyl-CoA => succinyl-CoA (M00741)
